Organism: Spirodela polyrhiza
Source: MapMan bin assignment (PLAZA 5.0)

Component VPS23 (2):
Spipo16G0045900, Spipo1G0012000

Component VPS28 (1):
Spipo8G0015400

Component VPS37 (1):
Spipo1G0029400

MapMan bin: Vesicle trafficking > endocytic trafficking > ESCRT-mediated sorting > ESCRT-I complex
Identifier: 22.4.1.1
Parent bin: Vesicle trafficking > endocytic trafficking > ESCRT-mediated sorting
Child terms with annotated genes: Vesicle trafficking > endocytic trafficking > ESCRT-mediated sorting > ESCRT-I complex > component VPS23 (2); Vesicle trafficking > endocytic trafficking > ESCRT-mediated sorting > ESCRT-I complex > component VPS28 (1); Vesicle trafficking > endocytic trafficking > ESCRT-mediated sorting > ESCRT-I complex > component VPS37 (1)
